Tryptophan Metabolism (PW684921)

Organism: Fusobacterium varium ATCC 27725
Category: Metabolic
Propagated by homology from PW000815

Reactions among these elements
1. 2-Aminoacrylic acid => 2-iminopropanoate
2. 2-iminopropanoate + Water + Hydrogen Ion => Ammonium + Pyruvic acid

Compounds and other labels in the diagram
(1S,2R)-1-C-(indol-3-yl)glycerol 3-phosphate; 1-(o-carboxyphenylamino)-1'-deoxyribulose 5'-phosphate; 2-Aminoacrylic acid; 2-Aminobenzoic acid; 2-iminopropanoate; Acetyl-CoA; Ammonium; Chorismate; D-Glutamine; D-Glyceraldehyde 3-phosphate; Indole; L-Glutamic acid; L-Glutamine; L-Serine; L-Tryptophan;  N-(5-phosphoribosyl)-anthranilate; NAD; NADH; Phosphoribosyl pyrophosphate; Protein; Pyruvic acid

Summary
The biosynthesis of L-tryptophan begins with L-glutamine interacting with a chorismate through a anthranilate synthase which results in a L-glutamic acid, a pyruvic acid, a hydrogen ion and a 2-aminobenzoic acid. The aminobenzoic acid interacts with a phosphoribosyl pyrophosphate through an anthranilate synthase component II resulting in a pyrophosphate and a N-(5-phosphoribosyl)-anthranilate. The latter compound is then metabolized by an indole-3-glycerol phosphate synthase / phosphoribosylanthranilate isomerase resulting in a 1-(o-carboxyphenylamino)-1-deoxyribulose 5'-phosphate. This compound then interacts with a hydrogen ion through a indole-3-glycerol phosphate synthase / phosphoribosylanthranilate isomerase resulting in the release of carbon dioxide, a water molecule and a (1S,2R)-1-C-(indol-3-yl)glycerol 3-phosphate. The latter compound then interacts with a D-glyceraldehyde 3-phosphate and an Indole. The indole interacts with an L-serine through a tryptophan synthase, β subunit dimer resulting in a water molecule and an L-tryptophan. The metabolism of L-tryptophan starts with L-tryptophan being dehydrogenated by a tryptophanase / L-cysteine desulfhydrase resulting in the release of a hydrogen ion, an Indole and a 2-aminoacrylic acid. The latter compound is isomerized into a 2-iminopropanoate. This compound then interacts with a water molecule and a hydrogen ion spontaneously resulting in the release of an Ammonium and a pyruvic acid. The pyruvic acid then interacts with a coenzyme A through a NAD driven pyruvate dehydrogenase complex resulting in the release of a NADH, a carbon dioxide and an Acetyl-CoA